Lysine degradation - Chelatococcus sp. CO-6
KEGG pathway chel00310
Organism: Chelatococcus sp. CO-6 (Prokaryotes > Bacteria > Alphaproteobacteria > Chelatococcus)
Derived from the reference map by orthology, which does not show that the pathway is active here.
Class: Metabolism > Amino acid metabolism

Reactions
* 5-Oxopentanoate <=> Glutarate. 5-Oxopentanoate + NAD+ + H2O <=> Glutarate + NADH + H+ (R02401, EC 1.2.1.20). Catalysed by succinate-semialdehyde dehydrogenase / glutarate-semialdehyde dehydrogenase: gabD (AL346_11170), gabD (AL346_22765), gabD (AL346_23075).
* Glutarate => Glutaryl-CoA. Glutarate + Succinyl-CoA <=> Glutaryl-CoA + Succinate (R13035, EC 2.8.3.-). Catalysed by glutaryl-CoA transferase: AL346_08080.
* Glutaryl-CoA => Crotonoyl-CoA. Glutaryl-CoA + Electron-transferring flavoprotein <=> Crotonoyl-CoA + Reduced electron-transferring flavoprotein + CO2 (R02488, EC 1.3.8.6). Catalysed by glutaryl-CoA dehydrogenase: AL346_08090.
* Crotonoyl-CoA => (S)-3-Hydroxybutanoyl-CoA. (S)-3-Hydroxybutanoyl-CoA <=> Crotonoyl-CoA + H2O (R03026, EC 4.2.1.17). Catalysed by enoyl-CoA hydratase: AL346_06750; 3-hydroxyacyl-CoA dehydrogenase / enoyl-CoA hydratase / 3-hydroxybutyryl-CoA epimerase: AL346_05740.
* (S)-3-Hydroxybutanoyl-CoA <=> Acetoacetyl-CoA. (S)-3-Hydroxybutanoyl-CoA + NAD+ <=> Acetoacetyl-CoA + NADH + H+ (R01975, EC 1.1.1.35). Catalysed by 3-hydroxyacyl-CoA dehydrogenase / enoyl-CoA hydratase / 3-hydroxybutyryl-CoA epimerase: AL346_05740.
* Acetoacetyl-CoA => Acetyl-CoA. 2 Acetyl-CoA <=> CoA + Acetoacetyl-CoA (R00238, EC 2.3.1.9). Catalysed by acetyl-CoA C-acetyltransferase: AL346_05745, AL346_09265, AL346_09395.
* D-Lysine <=> 6-Amino-2-oxohexanoate (R13034). Catalysed by D-lysine oxidase: AL346_01095.
* L-2-Aminoadipate 6-semialdehyde <=> L-2-Aminoadipate (R13037). Catalysed by L-aminoadipate-semialdehyde dehydrogenase: AL346_08095.
* [Dihydrolipoyllysine-residue succinyltransferase] S-glutaryldihydrolipoyllysine => Glutaryl-CoA. Glutaryl-CoA + Enzyme N6-(dihydrolipoyl)lysine <=> CoA + [Dihydrolipoyllysine-residue succinyltransferase] S-glutaryldihydrolipoyllysine (R02571, EC 2.3.1.61). Catalysed by 2-oxoglutarate dehydrogenase E2 component (dihydrolipoamide succinyltransferase): AL346_08840.
* Enzyme N6-(dihydrolipoyl)lysine => Enzyme N6-(lipoyl)lysine. Enzyme N6-(dihydrolipoyl)lysine + NAD+ <=> Enzyme N6-(lipoyl)lysine + NADH + H+ (R07618, EC 1.8.1.4). Catalysed by dihydrolipoyl dehydrogenase: AL346_02130, AL346_08835, AL346_17925.
* L-Lysine <=> (3S)-3,6-Diaminohexanoate (R00461, EC 5.4.3.2). Catalysed by lysine 2,3-aminomutase: AL346_05700.
* Acetoacetate + Butanoyl-CoA => Acetoacetyl-CoA. Butanoyl-CoA + Acetoacetate <=> Butanoic acid + Acetoacetyl-CoA (R01365, EC 2.8.3.9). Catalysed by acetate CoA/acetoacetate CoA-transferase alpha subunit: AL346_16125; acetate CoA/acetoacetate CoA-transferase beta subunit: AL346_16130.
* 4-Trimethylammoniobutanal => 4-Trimethylammoniobutanoate. 4-Trimethylammoniobutanal + NAD+ + H2O <=> 4-Trimethylammoniobutanoate + NADH + H+ (R03283, EC 1.2.1.3). Catalysed by aldehyde dehydrogenase (NAD+): AL346_20305, AL346_21760, AL346_22440, AL346_22500, AL346_23085.
